Organism: Daucus carota
Source: MapMan bin assignment (PLAZA 5.0)

PGR5-PGRL1 complex (2):
DCAR_000890, DCAR_027339

MapMan bin: Photosynthesis > photophosphorylation > cyclic electron flow
Identifier: 1.1.6
Parent bin: Photosynthesis > photophosphorylation
Child terms with annotated genes: Photosynthesis > photophosphorylation > cyclic electron flow > PGR5-PGRL1 complex (2)
